Pathway: Biotin metabolism - Ectopseudomonas khazarica
KEGG pathway pkh00780
Organism: Ectopseudomonas khazarica (Prokaryotes > Bacteria > other Gammaproteobacteria > Ectopseudomonas)
The steps and any description are KEGG's general ones. This genome's genes are matched to them by orthology.
Only part of this genome's gene assignments is listed here.
Class: Metabolism > Metabolism of cofactors and vitamins

Pimeloyl-ACP biosynthesis, BioC-BioH pathway, malonyl-ACP => pimeloyl-ACP (module M00572, complete in this genome):
1) Malonyl-[acyl-carrier protein] => Malonyl-[acp] methyl ester. S-Adenosyl-L-methionine + Malonyl-[acyl-carrier protein] <=> S-Adenosyl-L-homocysteine + Malonyl-[acp] methyl ester (R09543, EC 2.1.1.197). Catalysed by malonyl-CoA O-methyltransferase: bioC (JLK41_22335).
2) Malonyl-[acp] methyl ester => 3-Ketoglutaryl-[acp] methyl ester. Malonyl-[acp] methyl ester + Malonyl-[acyl-carrier protein] <=> 3-Ketoglutaryl-[acp] methyl ester + CO2 + Acyl-carrier protein (R10115, EC 2.3.1.179, 2.3.1.41). Catalysed by 3-oxoacyl-[acyl-carrier-protein] synthase I: fabB (JLK41_11515); 3-oxoacyl-[acyl-carrier-protein] synthase II: fabF (JLK41_08415).
3) 3-Ketoglutaryl-[acp] methyl ester => 3-Hydroxyglutaryl-[acp] methyl ester. 3-Ketoglutaryl-[acp] methyl ester + NADPH + H+ <=> 3-Hydroxyglutaryl-[acp] methyl ester + NADP+ (R10116, EC 1.1.1.100). Catalysed by 3-oxoacyl-[acyl-carrier protein] reductase: JLK41_03920, JLK41_05765, JLK41_05845, JLK41_06025, fabG (JLK41_08405), JLK41_10880, JLK41_20380.
4) 3-Hydroxyglutaryl-[acp] methyl ester => Enoylglutaryl-[acp] methyl ester. 3-Hydroxyglutaryl-[acp] methyl ester <=> Enoylglutaryl-[acp] methyl ester + H2O (R10117, EC 4.2.1.59). Catalysed by 3-hydroxyacyl-[acyl-carrier-protein] dehydratase: fabZ (JLK41_17255).
5) Enoylglutaryl-[acp] methyl ester => Glutaryl-[acp] methyl ester. Enoylglutaryl-[acp] methyl ester + NADPH + H+ <=> Glutaryl-[acp] methyl ester + NADP+ (R10118, EC 1.3.1.10). Catalysed by enoyl-[acyl-carrier protein] reductase I: JLK41_10985.
6) Glutaryl-[acp] methyl ester => 3-Ketopimeloyl-[acp] methyl ester. Glutaryl-[acp] methyl ester + Malonyl-[acyl-carrier protein] <=> 3-Ketopimeloyl-[acp] methyl ester + CO2 + Acyl-carrier protein (R10119, EC 2.3.1.179, 2.3.1.41). Catalysed by 3-oxoacyl-[acyl-carrier-protein] synthase I: fabB; 3-oxoacyl-[acyl-carrier-protein] synthase II: fabF.
7) 3-Ketopimeloyl-[acp] methyl ester => 3-Hydroxypimeloyl-[acp] methyl ester. 3-Ketopimeloyl-[acp] methyl ester + NADPH + H+ <=> 3-Hydroxypimeloyl-[acp] methyl ester + NADP+ (R10120, EC 1.1.1.100). Catalysed by 3-oxoacyl-[acyl-carrier protein] reductase: JLK41_03920, JLK41_05765, JLK41_05845, JLK41_06025, fabG, JLK41_10880, JLK41_20380.
8) 3-Hydroxypimeloyl-[acp] methyl ester => Enoylpimeloyl-[acp] methyl ester. 3-Hydroxypimeloyl-[acp] methyl ester <=> Enoylpimeloyl-[acp] methyl ester + H2O (R10121, EC 4.2.1.59). Catalysed by 3-hydroxyacyl-[acyl-carrier-protein] dehydratase: fabZ.
9) Enoylpimeloyl-[acp] methyl ester => Pimeloyl-[acyl-carrier protein] methyl ester. Enoylpimeloyl-[acp] methyl ester + NADPH + H+ <=> Pimeloyl-[acyl-carrier protein] methyl ester + NADP+ (R10122, EC 1.3.1.10). Catalysed by enoyl-[acyl-carrier protein] reductase I: JLK41_10985.
10) Pimeloyl-[acyl-carrier protein] methyl ester => Pimeloyl-[acyl-carrier protein]. Pimeloyl-[acyl-carrier protein] methyl ester + H2O <=> Pimeloyl-[acyl-carrier protein] + Methanol (R09725, EC 3.1.1.85). Catalysed by pimeloyl-[acyl-carrier protein] methyl ester esterase: JLK41_22340.

Biotin biosynthesis, pimeloyl-ACP/CoA => biotin (module M00123, complete in this genome):
1) Pimeloyl-[acyl-carrier protein] => 8-Amino-7-oxononanoate. Pimeloyl-[acyl-carrier protein] + L-Alanine <=> 8-Amino-7-oxononanoate + Acyl-carrier protein + CO2 (R10124, EC 2.3.1.47). Catalysed by 8-amino-7-oxononanoate synthase: bioF (JLK41_22345).
2) New starting compound: Pimeloyl-CoA => 8-Amino-7-oxononanoate. Pimeloyl-CoA + L-Alanine <=> 8-Amino-7-oxononanoate + CoA + CO2 (R03210, EC 2.3.1.47). Catalysed by 8-amino-7-oxononanoate synthase: bioF.
3) 8-Amino-7-oxononanoate => 7,8-Diaminononanoate. S-Adenosyl-L-methionine + 8-Amino-7-oxononanoate <=> S-Adenosyl-4-methylthio-2-oxobutanoate + 7,8-Diaminononanoate (R03231, EC 2.6.1.62). Catalysed by adenosylmethionine---8-amino-7-oxononanoate aminotransferase: JLK41_02005.
4) 7,8-Diaminononanoate => Dethiobiotin. ATP + 7,8-Diaminononanoate + CO2 <=> ADP + Orthophosphate + Dethiobiotin (R03182, EC 6.3.3.3). Catalysed by dethiobiotin synthetase: bioD (JLK41_22330).
5) Dethiobiotin => Biotin. Dethiobiotin + Sulfur donor + 2 S-Adenosyl-L-methionine + 2 e- + 2 H+ <=> Biotin + 2 L-Methionine + 2 5'-Deoxyadenosine (R01078, EC 2.8.1.6). Catalysed by biotin synthase: bioB (JLK41_22350).

Further reactions:
  8-Amino-7-(carboxyamino)nonanoate => Dethiobiotin. 8-Amino-7-(carboxyamino)nonanoate + ATP <=> Dethiobiotin + ADP + Orthophosphate (R12934, EC 6.3.3.3). Catalysed by dethiobiotin synthetase: bioD.
  Biotin => Biotinyl-5'-AMP. ATP + Biotin <=> Diphosphate + Biotinyl-5'-AMP (R01074, EC 6.3.4.15). Catalysed by BirA family transcriptional regulator, biotin operon repressor / biotin---[acetyl-CoA-carboxylase] ligase: birA (JLK41_21740).
  Biotinyl-5'-AMP => Holo-[carboxylase]. Biotinyl-5'-AMP + Apo-[carboxylase] <=> AMP + Holo-[carboxylase] (R05145, EC 6.3.4.15). Catalysed by BirA family transcriptional regulator, biotin operon repressor / biotin---[acetyl-CoA-carboxylase] ligase: birA.

Modules complete in this genome:
  Biotin biosynthesis, pimeloyl-ACP/CoA => biotin (M00123)
  Pimeloyl-ACP biosynthesis, BioC-BioH pathway, malonyl-ACP => pimeloyl-ACP (M00572)
